Aliivibrio_sp__A13_bc59__testmultiplegenomes_RAST_fbamodel_SEED_model (TheMEMOLab/SalmonMicrobialGenomeAtlas_SMGA): Reactions with no subsystem (part 3 of 3)
Organism: Aliivibrio sp.
316 reactions and 248 genes.

reaction | equation | compartment | EC | gene rule | PMID
rxn13741_c0: proline oxidase | L-Proline + Ubiquinone-8 => H+ + 1-Pyrroline-5-carboxylate + Ubiquinol-8 | cytosol_0 | 1.5.1.2 | Aliivibrio_sp._A13_bc59__testmultiplegenomes.RAST.CDS.2905 | -
rxn05248_c0: FACOAL150(anteiso) | ATP + CoA + fa4 => PPi + AMP + fa4coa | cytosol_0 | 6.2.1.3 | Aliivibrio_sp._A13_bc59__testmultiplegenomes.RAST.CDS.1445 or Aliivibrio_sp._A13_bc59__testmultiplegenomes.RAST.CDS.2004 or Aliivibrio_sp._A13_bc59__testmultiplegenomes.RAST.CDS.1997 or Aliivibrio_sp._A13_bc59__testmultiplegenomes.RAST.CDS.92 | -
rxn07981_c0: 3-hydroxyacyl-[acyl-carrier-protein] dehydratase (n-C4:0) | (R)-3-Hydroxyacyl-[acyl-carrier protein] <=> H2O + But-2-enoyl-[acyl-carrier protein] | cytosol_0 | 4.2.1.58 | Aliivibrio_sp._A13_bc59__testmultiplegenomes.RAST.CDS.923 | -
rxn10256_c0: isopentadecanoyl-Diacylglycerol kinase | ATP + 1,2-Diisopentadecanoyl-sn-glycerol <=> ADP + 1,2-diisopentadecanoyl-sn-glycerol 3-phosphate | cytosol_0 | 2.7.1.107 | Aliivibrio_sp._A13_bc59__testmultiplegenomes.RAST.CDS.1887 | -
rxn10223_c0: isopentadecanoyl-phosphatidate cytidylyltransferase | CTP + 1,2-diisopentadecanoyl-sn-glycerol 3-phosphate => PPi + H+ + CDP-1,2-diisopentadecanoylglycerol | cytosol_0 | 2.7.7.41 | Aliivibrio_sp._A13_bc59__testmultiplegenomes.RAST.CDS.1710 | -
rxn10314_c0: anteisopentadecanoyl-lipoteichoic acid synthesis (n=24), linked, N-acetylglucosamine substituted | 24 UDP-N-acetylglucosamine + Anteisopentadecanoyllipoteichoic acid (n=24), linked, unsubstituted <=> 24 UDP + Anteisopentadecanoyllipoteichoic acid (n=24), linked, N-acetyl-D-glucosamine | cytosol_0 | 2.7.8.- | Aliivibrio_sp._A13_bc59__testmultiplegenomes.RAST.CDS.2486 | -
rxn08297_c0: diacylglycerol kinase (n-C16:0) | ATP + 1,2-Diacyl-sn-glycerol dihexadecanoyl => ADP + 1,2-dihexadecanoyl-sn-glycerol 3-phosphate | cytosol_0 | 2.7.1.107 | Aliivibrio_sp._A13_bc59__testmultiplegenomes.RAST.CDS.1887 | -
rxn08309_c0: CDP-diacylglycerol synthetase (n-C16:0) | CTP + 1,2-dihexadecanoyl-sn-glycerol 3-phosphate => PPi + H+ + CDP-1,2-dihexadecanoylglycerol | cytosol_0 | 2.7.7.41 | Aliivibrio_sp._A13_bc59__testmultiplegenomes.RAST.CDS.1710 | -
rxn03406_c0: Undecaprenyl-diphospho-N-acetylmuramoyl-(N-acetylglucosamine)- | ATP + NH3 + Undecaprenyl-diphospho-N-acetylmuramoyl-(N-acetylglucosamine)-L-alanyl-D-glutamyl-L-lysyl-D-alanyl-D-alanine => ADP + Phosphate + H+ + Undecaprenyl-diphospho-N-acetylmuramoyl-(N-acetylglucosamine)-L-alanyl-D-glutaminyl-L-lysyl-D-alanyl-D-alanine | cytosol_0 | 6.3.1.2 | Aliivibrio_sp._A13_bc59__testmultiplegenomes.RAST.CDS.2412 | -
rxn05398_c0: 11-methyl-3-hydroxy-dodecanoyl-ACP hydro-lyase | 11-methyl-3-hydroxy-dodecanoyl-ACP <=> H2O + 11-methyl-trans-dodec-2-enoyl-ACP | cytosol_0 | 4.2.1.0 | Aliivibrio_sp._A13_bc59__testmultiplegenomes.RAST.CDS.923 or Aliivibrio_sp._A13_bc59__testmultiplegenomes.RAST.CDS.1704 | -
rxn05365_c0: 6-methyl-3-hydroxy-octanoyl-ACP hydro-lyase | 6-methyl-3-hydroxy-octanoyl-ACP <=> H2O + 6-methyl-trans-oct-2-enoyl-ACP | cytosol_0 | 4.2.1.0 | Aliivibrio_sp._A13_bc59__testmultiplegenomes.RAST.CDS.923 | -
rxn13784_c0: RNA transcription | => RNA transcription | cytosol_0 | - | (Aliivibrio_sp._A13_bc59__testmultiplegenomes.RAST.CDS.2166 or Aliivibrio_sp._A13_bc59__testmultiplegenomes.RAST.CDS.2165) and Aliivibrio_sp._A13_bc59__testmultiplegenomes.RAST.CDS.2568 and Aliivibrio_sp._A13_bc59__testmultiplegenomes.RAST.CDS.1806 and Aliivibrio_sp._A13_bc59__testmultiplegenomes.RAST.CDS.1438 and Aliivibrio_sp._A13_bc59__testmultiplegenomes.RAST.CDS.1993 and Aliivibrio_sp._A13_bc59__testmultiplegenomes.RAST.CDS.2325 and Aliivibrio_sp._A13_bc59__testmultiplegenomes.RAST.CDS.43 and (Aliivibrio_sp._A13_bc59__testmultiplegenomes.RAST.CDS.2166 or Aliivibrio_sp._A13_bc59__testmultiplegenomes.RAST.CDS.2165) | -
rxn07976_c0: 3-hydroxyacyl-[acyl-carrier-protein] dehydratase (n-C12:1) | (R)-3-hydroxy-cis-dodec-5-enoyl-[acyl-carrier protein] <=> H2O + trans-3-cis-5-dodecenoyl-[acyl-carrier protein] | cytosol_0 | 4.2.1.61 | Aliivibrio_sp._A13_bc59__testmultiplegenomes.RAST.CDS.923 or Aliivibrio_sp._A13_bc59__testmultiplegenomes.RAST.CDS.1704 | -
rxn08893_c0: murein D,D-carboxypeptidase (murein5p4p) (periplasm) | H2O + two linked disacharide pentapeptide and tetrapeptide murein units (uncrosslinked, middle of chain) <=> D-Alanine + two linked disacharide tetrapeptide murein units (uncrosslinked, middle of chain) | cytosol_0 | 3.4.16.4 | Aliivibrio_sp._A13_bc59__testmultiplegenomes.RAST.CDS.33 or Aliivibrio_sp._A13_bc59__testmultiplegenomes.RAST.CDS.321 | -
rxn08890_c0: murein D,D-carboxypeptidase (murein5px4p) (periplasm) | H2O + two disacharide linked murein units, pentapeptide crosslinked tetrapeptide (A2pm->D-ala) (middle of chain) <=> D-Alanine + two disacharide linked murein units, tetrapeptide corsslinked tetrapeptide (A2pm->D-ala) (middle of chain) | cytosol_0 | 3.4.16.4 | Aliivibrio_sp._A13_bc59__testmultiplegenomes.RAST.CDS.33 or Aliivibrio_sp._A13_bc59__testmultiplegenomes.RAST.CDS.321 | -
rxn07980_c0: 3-hydroxyacyl-[acyl-carrier-protein] dehydratase (n-C18:1) | (R)-3-hydroxy-cis-vacc-11-enoyl-[acyl-carrier protein] <=> H2O + trans-3-cis-11-vacceoyl-[acyl-carrier protein] | cytosol_0 | 4.2.1.61 | Aliivibrio_sp._A13_bc59__testmultiplegenomes.RAST.CDS.923 | -
rxn05381_c0: 14-methyl-3-hydroxy-hexa-decanoyl-ACP hydro-lyase | 14-methyl-3-hydroxy-hexa-decanoyl-ACP <=> H2O + 14-methyl-trans-hexa-dec-2-enoyl-ACP | cytosol_0 | 4.2.1.0 | Aliivibrio_sp._A13_bc59__testmultiplegenomes.RAST.CDS.1704 or Aliivibrio_sp._A13_bc59__testmultiplegenomes.RAST.CDS.923 | -
rxn05735_c0: aldehyde dehydrogenase (aminoacetaldehyde, NAD) | H2O + NAD + Aminoacetaldehyde => NADH + Glycine + 2 H+ | cytosol_0 | - | Aliivibrio_sp._A13_bc59__testmultiplegenomes.RAST.CDS.1416 or Aliivibrio_sp._A13_bc59__testmultiplegenomes.RAST.CDS.683 | -
rxn01133_c0: Acetyl-CoA:maltose O-acetyltransferase | Acetyl-CoA + Maltose => CoA + Acetyl-maltose | cytosol_0 | 2.3.1.79 | Aliivibrio_sp._A13_bc59__testmultiplegenomes.RAST.CDS.978 or Aliivibrio_sp._A13_bc59__testmultiplegenomes.RAST.CDS.977 | -
rxn12643_c0: aminopeptidase | H2O + Ala-Leu => L-Alanine + L-Leucine | cytosol_0 | 3.4.13.18 | Aliivibrio_sp._A13_bc59__testmultiplegenomes.RAST.CDS.1716 or Aliivibrio_sp._A13_bc59__testmultiplegenomes.RAST.CDS.1172 or Aliivibrio_sp._A13_bc59__testmultiplegenomes.RAST.CDS.913 or (Aliivibrio_sp._A13_bc59__testmultiplegenomes.RAST.CDS.1560 or Aliivibrio_sp._A13_bc59__testmultiplegenomes.RAST.CDS.1896) or Aliivibrio_sp._A13_bc59__testmultiplegenomes.RAST.CDS.1172 or Aliivibrio_sp._A13_bc59__testmultiplegenomes.RAST.CDS.180 | -
rxn05406_c0: 15-methyl-3-hydroxy-hexa-decanoyl-ACP hydro-lyase | 15-methyl-3-hydroxy-hexa-decanoyl-ACP <=> H2O + 15-methyl-trans-hexa-dec-2-enoyl-ACP | cytosol_0 | 4.2.1.0 | Aliivibrio_sp._A13_bc59__testmultiplegenomes.RAST.CDS.923 or Aliivibrio_sp._A13_bc59__testmultiplegenomes.RAST.CDS.1704 | -
rxn05251_c0: FACOAL170(anteiso) | ATP + CoA + fa12 => PPi + AMP + fa12coa | cytosol_0 | 6.2.1.3 | Aliivibrio_sp._A13_bc59__testmultiplegenomes.RAST.CDS.2004 or Aliivibrio_sp._A13_bc59__testmultiplegenomes.RAST.CDS.1445 or Aliivibrio_sp._A13_bc59__testmultiplegenomes.RAST.CDS.92 or Aliivibrio_sp._A13_bc59__testmultiplegenomes.RAST.CDS.1997 | -
rxn13782_c0: Protein biosynthesis | => Protein biosynthesis | cytosol_0 | - | (Aliivibrio_sp._A13_bc59__testmultiplegenomes.RAST.CDS.1898 and Aliivibrio_sp._A13_bc59__testmultiplegenomes.RAST.CDS.2566 and Aliivibrio_sp._A13_bc59__testmultiplegenomes.RAST.CDS.2551 and Aliivibrio_sp._A13_bc59__testmultiplegenomes.RAST.CDS.2565 and Aliivibrio_sp._A13_bc59__testmultiplegenomes.RAST.CDS.2337 and Aliivibrio_sp._A13_bc59__testmultiplegenomes.RAST.CDS.2336 and Aliivibrio_sp._A13_bc59__testmultiplegenomes.RAST.CDS.114 and Aliivibrio_sp._A13_bc59__testmultiplegenomes.RAST.CDS.186 and Aliivibrio_sp._A13_bc59__testmultiplegenomes.RAST.CDS.97 and Aliivibrio_sp._A13_bc59__testmultiplegenomes.RAST.CDS.2554 and Aliivibrio_sp._A13_bc59__testmultiplegenomes.RAST.CDS.2548 and Aliivibrio_sp._A13_bc59__testmultiplegenomes.RAST.CDS.1715 and Aliivibrio_sp._A13_bc59__testmultiplegenomes.RAST.CDS.798 and Aliivibrio_sp._A13_bc59__testmultiplegenomes.RAST.CDS.2561 and Aliivibrio_sp._A13_bc59__testmultiplegenomes.RAST.CDS.2538 and Aliivibrio_sp._A13_bc59__testmultiplegenomes.RAST.CDS.1853 and Aliivibrio_sp._A13_bc59__testmultiplegenomes.RAST.CDS.2560 and Aliivibrio_sp._A13_bc59__testmultiplegenomes.RAST.CDS.1990 and Aliivibrio_sp._A13_bc59__testmultiplegenomes.RAST.CDS.2585 and Aliivibrio_sp._A13_bc59__testmultiplegenomes.RAST.CDS.2544 and Aliivibrio_sp._A13_bc59__testmultiplegenomes.RAST.CDS.1460 and Aliivibrio_sp._A13_bc59__testmultiplegenomes.RAST.CDS.820 and Aliivibrio_sp._A13_bc59__testmultiplegenomes.RAST.CDS.2546 and Aliivibrio_sp._A13_bc59__testmultiplegenomes.RAST.CDS.2586 and Aliivibrio_sp._A13_bc59__testmultiplegenomes.RAST.CDS.2054 and Aliivibrio_sp._A13_bc59__testmultiplegenomes.RAST.CDS.2168 and Aliivibrio_sp._A13_bc59__testmultiplegenomes.RAST.CDS.412 and Aliivibrio_sp._A13_bc59__testmultiplegenomes.RAST.CDS.750 and Aliivibrio_sp._A13_bc59__testmultiplegenomes.RAST.CDS.2029 and Aliivibrio_sp._A13_bc59__testmultiplegenomes.RAST.CDS.2545 and Aliivibrio_sp._A13_bc59__testmultiplegenomes.RAST.CDS.2559 and Aliivibrio_sp._A13_bc59__testmultiplegenomes.RAST.CDS.2170 and Aliivibrio_sp._A13_bc59__testmultiplegenomes.RAST.CDS.2562 and Aliivibrio_sp._A13_bc59__testmultiplegenomes.RAST.CDS.329 and Aliivibrio_sp._A13_bc59__testmultiplegenomes.RAST.CDS.1332 and Aliivibrio_sp._A13_bc59__testmultiplegenomes.RAST.CDS.2680 and Aliivibrio_sp._A13_bc59__testmultiplegenomes.RAST.CDS.2557 and Aliivibrio_sp._A13_bc59__testmultiplegenomes.RAST.CDS.488 and Aliivibrio_sp._A13_bc59__testmultiplegenomes.RAST.CDS.26 and Aliivibrio_sp._A13_bc59__testmultiplegenomes.RAST.CDS.2558 and Aliivibrio_sp._A13_bc59__testmultiplegenomes.RAST.CDS.1479 and Aliivibrio_sp._A13_bc59__testmultiplegenomes.RAST.CDS.1490 and Aliivibrio_sp._A13_bc59__testmultiplegenomes.RAST.CDS.2553 and Aliivibrio_sp._A13_bc59__testmultiplegenomes.RAST.CDS.2055 and Aliivibrio_sp._A13_bc59__testmultiplegenomes.RAST.CDS.2567 and Aliivibrio_sp._A13_bc59__testmultiplegenomes.RAST.CDS.2552 and Aliivibrio_sp._A13_bc59__testmultiplegenomes.RAST.CDS.2288 and Aliivibrio_sp._A13_bc59__testmultiplegenomes.RAST.CDS.2438 and (Aliivibrio_sp._A13_bc59__testmultiplegenomes.RAST.CDS.243 or Aliivibrio_sp._A13_bc59__testmultiplegenomes.RAST.CDS.2014) and Aliivibrio_sp._A13_bc59__testmultiplegenomes.RAST.CDS.111 and Aliivibrio_sp._A13_bc59__testmultiplegenomes.RAST.CDS.2539 and Aliivibrio_sp._A13_bc59__testmultiplegenomes.RAST.CDS.532 and (Aliivibrio_sp._A13_bc59__testmultiplegenomes.RAST.CDS.2564 or Aliivibrio_sp._A13_bc59__testmultiplegenomes.RAST.CDS.244) and Aliivibrio_sp._A13_bc59__testmultiplegenomes.RAST.CDS.1639 and Aliivibrio_sp._A13_bc59__testmultiplegenomes.RAST.CDS.2326 and Aliivibrio_sp._A13_bc59__testmultiplegenomes.RAST.CDS.801 and Aliivibrio_sp._A13_bc59__testmultiplegenomes.RAST.CDS.821 and Aliivibrio_sp._A13_bc59__testmultiplegenomes.RAST.CDS.800 and Aliivibrio_sp._A13_bc59__testmultiplegenomes.RAST.CDS.2543 and Aliivibrio_sp._A13_bc59__testmultiplegenomes.RAST.CDS.2437 and Aliivibrio_sp._A13_bc59__testmultiplegenomes.RAST.CDS.2569 and Aliivibrio_sp._A13_bc59__testmultiplegenomes.RAST.CDS.2679 and Aliivibrio_sp._A13_bc59__testmultiplegenomes.RAST.CDS.2549 and Aliivibrio_sp._A13_bc59__testmultiplegenomes.RAST.CDS.2057 and Aliivibrio_sp._A13_bc59__testmultiplegenomes.RAST.CDS.2555 and Aliivibrio_sp._A13_bc59__testmultiplegenomes.RAST.CDS.2556 and Aliivibrio_sp._A13_bc59__testmultiplegenomes.RAST.CDS.47 and Aliivibrio_sp._A13_bc59__testmultiplegenomes.RAST.CDS.2542 and Aliivibrio_sp._A13_bc59__testmultiplegenomes.RAST.CDS.2547 and Aliivibrio_sp._A13_bc59__testmultiplegenomes.RAST.CDS.2550 and Aliivibrio_sp._A13_bc59__testmultiplegenomes.RAST.CDS.23) or Aliivibrio_sp._A13_bc59__testmultiplegenomes.RAST.CDS.1698 or Aliivibrio_sp._A13_bc59__testmultiplegenomes.RAST.CDS.435 or Aliivibrio_sp._A13_bc59__testmultiplegenomes.RAST.CDS.2171 or Aliivibrio_sp._A13_bc59__testmultiplegenomes.RAST.CDS.2167 | -
rxn08442_c0: fatty-acid-CoA thioesterase (tetradecenoate) | H2O + Tetradecenoyl-CoA => CoA + 2 H+ + tetradecenoate | cytosol_0 | - | Aliivibrio_sp._A13_bc59__testmultiplegenomes.RAST.CDS.1257 | -
rxn07978_c0: 3-hydroxyacyl-[acyl-carrier-protein] dehydratase (n-C16:1) | (R)-3-hydroxy-cis-palm-9-eoyl-[acyl-carrier protein] <=> H2O + trans-3-cis-9-palmitoleoyl-[acyl-carrier protein] | cytosol_0 | 4.2.1.61 | Aliivibrio_sp._A13_bc59__testmultiplegenomes.RAST.CDS.923 | -
rxn05734_c0: aldehyde dehydrogenase (glyoxylate, NAD) | H2O + NAD + Glyoxalate <=> NADH + 2 H+ + Oxalate | cytosol_0 | - | Aliivibrio_sp._A13_bc59__testmultiplegenomes.RAST.CDS.1416 or Aliivibrio_sp._A13_bc59__testmultiplegenomes.RAST.CDS.683 | -
rxn08073_c0: N-Acetyl-D-glucosamine(anhydrous)N-Acetylmuramyl-tripeptide amidase | H2O + N-Acetyl-D-glucosamine(anhydrous)N-Acetylmuramyl-tripeptide <=> L-alanine-D-glutamate-meso-2,6-diaminoheptanedioate + N-Acetyl-D-glucosamine(anhydrous)N-Acetylmuramic acid | cytosol_0 | - | Aliivibrio_sp._A13_bc59__testmultiplegenomes.RAST.CDS.2716 or Aliivibrio_sp._A13_bc59__testmultiplegenomes.RAST.CDS.2072 | -
rxn08123_c0: anhydrous-N-Acetylmuramyl-tripeptide amidase | H2O + 1,6-anhydrous-N-Acetylmuramyl-tripeptide <=> L-alanine-D-glutamate-meso-2,6-diaminoheptanedioate + 1,6-anhydrous-N-Acetylmuramate | cytosol_0 | - | Aliivibrio_sp._A13_bc59__testmultiplegenomes.RAST.CDS.2716 or Aliivibrio_sp._A13_bc59__testmultiplegenomes.RAST.CDS.2072 | -
rxn08136_c0: 1,6-anhydrous-N-Acetylmuramate kinase | H2O + ATP + 1,6-anhydrous-N-Acetylmuramate => ADP + MurNAc 6-phosphate | cytosol_0 | - | Aliivibrio_sp._A13_bc59__testmultiplegenomes.RAST.CDS.4095 | -
rxn08124_c0: anhydrous-N-Acetylmuramyl-tetrapeptide amidase | H2O + 1,6-anhydrous-N-Acetylmuramyl-tetrapeptide <=> L-alanine-D-glutamate-meso-2,6-diaminoheptanedioate-D-alanine + 1,6-anhydrous-N-Acetylmuramate | cytosol_0 | - | Aliivibrio_sp._A13_bc59__testmultiplegenomes.RAST.CDS.2716 or Aliivibrio_sp._A13_bc59__testmultiplegenomes.RAST.CDS.2072 | -
rxn09360_c0: UDP-N-acetylmuramate:L-alanyl-gamma-D-glutamyl-meso-diaminopimelate-D-alanine ligase | ATP + UDP-MurNAc + L-alanine-D-glutamate-meso-2,6-diaminoheptanedioate-D-alanine => ADP + Phosphate + H+ + UDP-N-acetylmuramoyl-L-alanyl-D-gamma-glutamyl-meso-2,6-diaminopimelate-D-alanine | cytosol_0 | - | Aliivibrio_sp._A13_bc59__testmultiplegenomes.RAST.CDS.2571 | -
rxn10258_c0: isohexadecanoyl-Diacylglycerol kinase | ATP + 1,2-Diisohexadecanoyl-sn-glycerol => ADP + 1,2-diisohexadecanoyl-sn-glycerol 3-phosphate | cytosol_0 | 2.7.1.107 | Aliivibrio_sp._A13_bc59__testmultiplegenomes.RAST.CDS.1887 | -
rxn10225_c0: isohexadecanoyl-phosphatidate cytidylyltransferase | CTP + 1,2-diisohexadecanoyl-sn-glycerol 3-phosphate => PPi + H+ + CDP-1,2-diisohexadecanoylglycerol | cytosol_0 | 2.7.7.41 | Aliivibrio_sp._A13_bc59__testmultiplegenomes.RAST.CDS.1710 | -
rxn08847_c0: Lysophospholipase L2 (2-acylglycerophosphoglycerol, n-C14:1) | H2O + 2-Acyl-sn-glycero-3-phosphoglycerol tetradec-7-enoyl => H+ + Glycerophosphoglycerol + tetradecenoate | cytosol_0 | 3.1.1.5 | (Aliivibrio_sp._A13_bc59__testmultiplegenomes.RAST.CDS.3306 or Aliivibrio_sp._A13_bc59__testmultiplegenomes.RAST.CDS.3265) or (Aliivibrio_sp._A13_bc59__testmultiplegenomes.RAST.CDS.656 or Aliivibrio_sp._A13_bc59__testmultiplegenomes.RAST.CDS.2228) | -
rxn08299_c0: diacylglycerol kinase (n-C18:0) | ATP + 1,2-Diacyl-sn-glycerol dioctadecanoyl => ADP + 1,2-dioctadecanoyl-sn-glycerol 3-phosphate | cytosol_0 | 2.7.1.107 | Aliivibrio_sp._A13_bc59__testmultiplegenomes.RAST.CDS.1887 | -
rxn08311_c0: CDP-diacylglycerol synthetase (n-C18:0) | CTP + 1,2-dioctadecanoyl-sn-glycerol 3-phosphate => PPi + H+ + CDP-1,2-dioctadecanoylglycerol | cytosol_0 | 2.7.7.41 | Aliivibrio_sp._A13_bc59__testmultiplegenomes.RAST.CDS.1710 | -
rxn01103_c0: 3-Phospho-D-glyceroyl phosphate phosphohydrolase | H2O + 1,3-Bisphospho-D-glycerate => Phosphate + H+ + 3-Phosphoglycerate | cytosol_0 | 3.6.1.7 | Aliivibrio_sp._A13_bc59__testmultiplegenomes.RAST.CDS.1160 | -
rxn05402_c0: 13-methyl-3-hydroxy-tetra-decanoyl-ACP hydro-lyase | 13-methyl-3-hydroxy-tetra-decanoyl-ACP <=> H2O + 13-methyl-trans-tetra-dec-2-enoyl-ACP | cytosol_0 | 4.2.1.0 | Aliivibrio_sp._A13_bc59__testmultiplegenomes.RAST.CDS.923 | -
rxn10253_c0: isoheptadecanoyl-Diacylglycerol kinase | ATP + 1,2-Diisoheptadecanoyl-sn-glycerol <=> ADP + 1,2-diisoheptadecanoyl-sn-glycerol 3-phosphate | cytosol_0 | 2.7.1.107 | Aliivibrio_sp._A13_bc59__testmultiplegenomes.RAST.CDS.1887 | -
rxn10220_c0: isoheptadecanoyl-phosphatidate cytidylyltransferase | CTP + 1,2-diisoheptadecanoyl-sn-glycerol 3-phosphate => PPi + H+ + CDP-1,2-diisoheptadecanoylglycerol | cytosol_0 | 2.7.7.41 | Aliivibrio_sp._A13_bc59__testmultiplegenomes.RAST.CDS.1710 | -
rxn07979_c0: 3-hydroxyacyl-[acyl-carrier-protein] dehydratase (n-C18:0) | R-3-Hydroxyoctadecanoyl-acyl-carrierprotein- <=> H2O + trans-octadec-2-enoyl-[acyl-carrier protein] | cytosol_0 | 4.2.1.61 | Aliivibrio_sp._A13_bc59__testmultiplegenomes.RAST.CDS.1704 | -
rxn05373_c0: 10-methyl-3-hydroxy-dodecanoyl-ACP hydro-lyase | 10-methyl-3-hydroxy-dodecanoyl-ACP <=> H2O + 10-methyl-trans-dodec-2-enoyl-ACP | cytosol_0 | 4.2.1.0 | Aliivibrio_sp._A13_bc59__testmultiplegenomes.RAST.CDS.1704 or Aliivibrio_sp._A13_bc59__testmultiplegenomes.RAST.CDS.923 | -
rxn05460_c0: 3-Oxooctodecanoyl-ACP:malonyl-[acyl-carrier-protein] C-acyltransferase (decarboxylating) | hexadecanoyl-acp + Malonyl-acyl-carrierprotein- => CO2 + ACP + 3-Oxooctodecanoyl-ACP | cytosol_0 | 2.3.1.0 | Aliivibrio_sp._A13_bc59__testmultiplegenomes.RAST.CDS.1437 or Aliivibrio_sp._A13_bc59__testmultiplegenomes.RAST.CDS.1473 or Aliivibrio_sp._A13_bc59__testmultiplegenomes.RAST.CDS.430 or Aliivibrio_sp._A13_bc59__testmultiplegenomes.RAST.CDS.417 | -
rxn05461_c0: 3-Hydroxyoctodecanoyl-ACP:NADP+ oxidoreductase | NADPH + H+ + 3-Oxooctodecanoyl-ACP <=> NADP + 3-Hydroxyoctodecanoyl-ACP | cytosol_0 | 1.1.1.0 | Aliivibrio_sp._A13_bc59__testmultiplegenomes.RAST.CDS.1475 | -
rxn05462_c0: trans-Octodec-2-enoyl-ACP hydro-lyase | 3-Hydroxyoctodecanoyl-ACP <=> H2O + trans-Octodec-2-enoyl-ACP | cytosol_0 | 4.2.1.0 | Aliivibrio_sp._A13_bc59__testmultiplegenomes.RAST.CDS.1704 | -
rxn10313_c0: isopentadecanoyl-lipoteichoic acid synthesis (n=24), linked, N-acetylglucosamine substituted | 24 UDP-N-acetylglucosamine + Isopentadecanoyllipoteichoic acid (n=24), linked, unsubstituted <=> 24 UDP + Isopentadecanoyllipoteichoic acid (n=24), linked, N-acetyl-D-glucosamine | cytosol_0 | 2.7.8.- | Aliivibrio_sp._A13_bc59__testmultiplegenomes.RAST.CDS.2486 | -
rxn04132_c0: rxn04132 | H2O + 5-Hydroxyisourate => CO2 + H+ + (R)-Allantoin | cytosol_0 | - | unknown gene | -
rxn03990_c0: nitric oxide, NAD(P)H2:oxygen oxidoreductase | NADH + 2 O2 + 2 NO => NAD + H+ + 2 Nitrate | cytosol_0 | 1.14.12.17 | Aliivibrio_sp._A13_bc59__testmultiplegenomes.RAST.CDS.2062 | -
rxn10257_c0: anteisopentadecanoyl-Diacylglycerol kinase | ATP + 1,2-Dianteisopentadecanoyl-sn-glycerol <=> ADP + 1,2-dianteisopentadecanoyl-sn-glycerol 3-phosphate | cytosol_0 | 2.7.1.107 | Aliivibrio_sp._A13_bc59__testmultiplegenomes.RAST.CDS.1887 | -
rxn10224_c0: anteisopentadecanoyl-phosphatidate cytidylyltransferase | CTP + 1,2-dianteisopentadecanoyl-sn-glycerol 3-phosphate => PPi + H+ + CDP-1,2-dianteisopentadecanoylglycerol | cytosol_0 | 2.7.7.41 | Aliivibrio_sp._A13_bc59__testmultiplegenomes.RAST.CDS.1710 | -
rxn05394_c0: 9-methyl-3-hydroxy-decanoyl-ACP hydro-lyase | 9-methyl-3-hydroxy-decanoyl-ACP <=> H2O + 9-methyl-trans-dec-2-enoyl-ACP | cytosol_0 | 4.2.1.0 | Aliivibrio_sp._A13_bc59__testmultiplegenomes.RAST.CDS.923 | -
rxn08840_c0: Lysophospholipase L2 (2-acylglycerophosphoethanolamine, n-C14:1) | H2O + 2-Acyl-sn-glycero-3-phosphoethanolamine tetradec-7-enoyl => H+ + Glycerophosphoethanolamine + tetradecenoate | cytosol_0 | 3.1.1.5 | (Aliivibrio_sp._A13_bc59__testmultiplegenomes.RAST.CDS.3306 or Aliivibrio_sp._A13_bc59__testmultiplegenomes.RAST.CDS.3265) or (Aliivibrio_sp._A13_bc59__testmultiplegenomes.RAST.CDS.656 or Aliivibrio_sp._A13_bc59__testmultiplegenomes.RAST.CDS.2228) | -
rxn05247_c0: FACOAL140(ISO) | ATP + CoA + fa1 => PPi + AMP + fa1coa | cytosol_0 | 6.2.1.3 | Aliivibrio_sp._A13_bc59__testmultiplegenomes.RAST.CDS.2004 or Aliivibrio_sp._A13_bc59__testmultiplegenomes.RAST.CDS.1445 or Aliivibrio_sp._A13_bc59__testmultiplegenomes.RAST.CDS.92 or Aliivibrio_sp._A13_bc59__testmultiplegenomes.RAST.CDS.1997 | -
rxn03991_c0: nitric oxide, NADPH2:oxygen oxidoreductase | NADPH + 2 O2 + 2 NO => NADP + H+ + 2 Nitrate | cytosol_0 | 1.14.12.17 | Aliivibrio_sp._A13_bc59__testmultiplegenomes.RAST.CDS.2062 | -
rxn03892_c0: PPTT | Isopentenyldiphosphate + pendp => PPi + H+ + all-trans-Hexaprenyl diphosphate | cytosol_0 | 2.5.1.-, 2.5.1.33 | Aliivibrio_sp._A13_bc59__testmultiplegenomes.RAST.CDS.2584 | -
rxn03891_c0: trans-hexaprenyltranstransferase | Isopentenyldiphosphate + all-trans-Hexaprenyl diphosphate => PPi + H+ + all-trans-Heptaprenyl diphosphate | cytosol_0 | 2.5.1.-, 2.5.1.30 | Aliivibrio_sp._A13_bc59__testmultiplegenomes.RAST.CDS.2584 | -
rxn05252_c0: FACOAL170(ISO) | ATP + CoA + fa11 => PPi + AMP + fa11coa | cytosol_0 | 6.2.1.3 | Aliivibrio_sp._A13_bc59__testmultiplegenomes.RAST.CDS.1445 or Aliivibrio_sp._A13_bc59__testmultiplegenomes.RAST.CDS.2004 or Aliivibrio_sp._A13_bc59__testmultiplegenomes.RAST.CDS.1997 or Aliivibrio_sp._A13_bc59__testmultiplegenomes.RAST.CDS.92 | -
rxn05361_c0: 4-methyl-3-hydroxy-hexanoyl-ACP hydro-lyase | 4-methyl-3-hydroxy-hexanoyl-ACP <=> H2O + 4-methyl-trans-hex-2-enoyl-ACP | cytosol_0 | 4.2.1.0 | Aliivibrio_sp._A13_bc59__testmultiplegenomes.RAST.CDS.1704 or Aliivibrio_sp._A13_bc59__testmultiplegenomes.RAST.CDS.923 | -
rxn10309_c0: stearoyl-lipoteichoic acid synthesis (n=24), linked, N-acetylglucosamine substituted | 24 UDP-N-acetylglucosamine + Stearoyllipoteichoic acid (n=24), linked, unsubstituted <=> 24 UDP + Stearoyllipoteichoic acid (n=24), linked, N-acetyl-D-glucosamine | cytosol_0 | 2.7.8.- | Aliivibrio_sp._A13_bc59__testmultiplegenomes.RAST.CDS.2486 | -
rxn05249_c0: FACOAL150(ISO) | ATP + CoA + fa3 => PPi + AMP + fa3coa | cytosol_0 | 6.2.1.3 | Aliivibrio_sp._A13_bc59__testmultiplegenomes.RAST.CDS.2004 or Aliivibrio_sp._A13_bc59__testmultiplegenomes.RAST.CDS.1445 or Aliivibrio_sp._A13_bc59__testmultiplegenomes.RAST.CDS.92 or Aliivibrio_sp._A13_bc59__testmultiplegenomes.RAST.CDS.1997 | -
rxn10315_c0: isohexadecanoyl-lipoteichoic acid synthesis (n=24), linked, N-acetylglucosamine substituted | 24 UDP-N-acetylglucosamine + Isohexadecanoyllipoteichoic acid (n=24), linked, unsubstituted <=> 24 UDP + Isohexadecanoyllipoteichoic acid (n=24), linked, N-acetyl-D-glucosamine | cytosol_0 | 2.7.8.- | Aliivibrio_sp._A13_bc59__testmultiplegenomes.RAST.CDS.2486 | -
rxn08819_c0: Lysophospholipase L2 (2-acylglycerophosphotidate, n-C14:1) | H2O + 2-tetradec-7-enoyl-sn-glycerol 3-phosphate => 2 H+ + Glycerol-3-phosphate + tetradecenoate | cytosol_0 | 3.1.1.5 | (Aliivibrio_sp._A13_bc59__testmultiplegenomes.RAST.CDS.3265 or Aliivibrio_sp._A13_bc59__testmultiplegenomes.RAST.CDS.3306) or (Aliivibrio_sp._A13_bc59__testmultiplegenomes.RAST.CDS.2228 or Aliivibrio_sp._A13_bc59__testmultiplegenomes.RAST.CDS.656) | -
rxn08898_c0: murein D,D-endopeptidase (murein4px4px4p) (periplasm) | H2O + three disacharide linked murein units (tetrapeptide crosslinked tetrapeptide (A2pm->D-ala) & tetrapeptide corsslinked tetrapeptide (A2pm->D-ala)) (middle of chain) <=> three disacharide linked murein units (tetrapeptide crosslinked tetrapeptide (A2pm->D-ala), one uncrosslinked tetrapaptide) (middle of chain) | cytosol_0 | - | Aliivibrio_sp._A13_bc59__testmultiplegenomes.RAST.CDS.321 or Aliivibrio_sp._A13_bc59__testmultiplegenomes.RAST.CDS.33 | -
rxn08294_c0: diacylglycerol kinase (n-C12:0) | ATP + 1,2-Diacyl-sn-glycerol didodecanoyl => ADP + 1,2-didodecanoyl-sn-glycerol 3-phosphate | cytosol_0 | 2.7.1.107 | Aliivibrio_sp._A13_bc59__testmultiplegenomes.RAST.CDS.1887 | -
rxn08306_c0: CDP-diacylglycerol synthetase (n-C12:0) | CTP + 1,2-didodecanoyl-sn-glycerol 3-phosphate => PPi + H+ + CDP-1,2-didodecanoylglycerol | cytosol_0 | 2.7.7.41 | Aliivibrio_sp._A13_bc59__testmultiplegenomes.RAST.CDS.1710 | -
rxn09012_c0: nucleoside-triphosphatase (XTP) | H2O + XTP => Phosphate + H+ + XDP | cytosol_0 | 3.6.1.-, 3.6.1.15 | Aliivibrio_sp._A13_bc59__testmultiplegenomes.RAST.CDS.122 | -
rxn08667_c0: Gp4G hydrolase | H2O + GppppG <=> 2 GDP | cytosol_0 | - | Aliivibrio_sp._A13_bc59__testmultiplegenomes.RAST.CDS.2591 | -
rxn03409_c0: Undecaprenyl-diphospho-N-acetylmuramoyl-(N-acetylglucosamine)- | ATP + NH3 + Undecaprenyl-diphospho-N-acetylmuramoyl--N-acetylglucosamine-L-ala-D-glu-meso-2-6-diaminopimeloyl-D-ala-D-ala => ADP + Phosphate + H+ + Undecaprenyl-diphospho-N-acetylmuramoyl-(N-acetylglucosamine)-L-alanyl-D-glutaminyl-meso-2,6-diaminopimeloyl-D-alanyl-D-alanine | cytosol_0 | 6.3.1.2 | Aliivibrio_sp._A13_bc59__testmultiplegenomes.RAST.CDS.2412 | -
rxn04133_c0: rxn04133 | H2O + 5-Hydroxyisourate => CO2 + H+ + Allantoin | cytosol_0 | - | unknown gene | -
rxn08942_c0: Maltodextrin phosphorylase (maltohexaose) | Phosphate + Maltohexaose <=> Glucose-1-phosphate + Maltopentaose | cytosol_0 | - | Aliivibrio_sp._A13_bc59__testmultiplegenomes.RAST.CDS.2882 | -
rxn08941_c0: Maltodextrin phosphorylase (maltopentaose) | Phosphate + Maltopentaose <=> Glucose-1-phosphate + Maltotetraose | cytosol_0 | - | Aliivibrio_sp._A13_bc59__testmultiplegenomes.RAST.CDS.2882 | -
rxn07977_c0: 3-hydroxyacyl-[acyl-carrier-protein] dehydratase (n-C14:1) | (R)-3-hydroxy-cis-myristol-7-eoyl-[acyl-carrier protein] <=> H2O + trans-3-cis-7-myristoleoyl-[acyl-carrier protein] | cytosol_0 | 4.2.1.61 | Aliivibrio_sp._A13_bc59__testmultiplegenomes.RAST.CDS.1704 or Aliivibrio_sp._A13_bc59__testmultiplegenomes.RAST.CDS.923 | -
rxn10308_c0: myristoyl-lipoteichoic acid synthesis (n=24), linked, N-acetylglucosamine substituted | 24 UDP-N-acetylglucosamine + Myristoyllipoteichoic acid (n=24), linked, unsubstituted <=> 24 UDP + Myristoyllipoteichoic acid (n=24), linked, N-acetyl-D-glucosamine | cytosol_0 | 2.7.8.- | Aliivibrio_sp._A13_bc59__testmultiplegenomes.RAST.CDS.2486 | -
rxn00950_c0: Cystathionine L-homocysteine-lyase (deaminating) | H2O + Cystathionine => NH3 + Pyruvate + Homocysteine | cytosol_0 | 4.4.1.8 | Aliivibrio_sp._A13_bc59__testmultiplegenomes.RAST.CDS.771 | -
rxn00460_c0: UTP pyruvate 2 O phosphotransferase | Pyruvate + UTP => UDP + Phosphoenolpyruvate + H+ | cytosol_0 | 2.7.1.40 | Aliivibrio_sp._A13_bc59__testmultiplegenomes.RAST.CDS.4102 or Aliivibrio_sp._A13_bc59__testmultiplegenomes.RAST.CDS.1999 | -
rxn00411_c0: CTP pyruvate 2 O phosphotransferase | Pyruvate + CTP => Phosphoenolpyruvate + H+ + CDP | cytosol_0 | 2.7.1.40 | Aliivibrio_sp._A13_bc59__testmultiplegenomes.RAST.CDS.4102 or Aliivibrio_sp._A13_bc59__testmultiplegenomes.RAST.CDS.1999 | -
rxn08131_c0: 4-amino-2-methyl-5-phosphomethylpyrimidine synthetase | H2O + NAD + AIR <=> NADH + 2 Formate + 4 H+ + 4-Amino-5-phosphomethyl-2-methylpyrimidine | cytosol_0 | - | Aliivibrio_sp._A13_bc59__testmultiplegenomes.RAST.CDS.2353 | -
rxn10255_c0: isotetradecanoyl-Diacylglycerol kinase | ATP + 1,2-Diisotetradecanoyl-sn-glycerol <=> ADP + 1,2-diisotetradecanoyl-sn-glycerol 3-phosphate | cytosol_0 | 2.7.1.107 | Aliivibrio_sp._A13_bc59__testmultiplegenomes.RAST.CDS.1887 | -
rxn10222_c0: isotetradecanoyl-phosphatidate cytidylyltransferase | CTP + 1,2-diisotetradecanoyl-sn-glycerol 3-phosphate => PPi + H+ + CDP-1,2-diisotetradecanoylglycerol | cytosol_0 | 2.7.7.41 | Aliivibrio_sp._A13_bc59__testmultiplegenomes.RAST.CDS.1710 | -
rxn10312_c0: isotetradecanoyl-lipoteichoic acid synthesis (n=24), linked, N-acetylglucosamine substituted | 24 UDP-N-acetylglucosamine + Isotetradecanoyllipoteichoic acid (n=24), linked, unsubstituted <=> 24 UDP + Isotetradecanoyllipoteichoic acid (n=24), linked, N-acetyl-D-glucosamine | cytosol_0 | 2.7.8.- | Aliivibrio_sp._A13_bc59__testmultiplegenomes.RAST.CDS.2486 | -
rxn09014_c0: Nucleoside triphosphate pyrophosphorylase (dttp) | H2O + TTP => PPi + 2 H+ + dTMP | cytosol_0 | 3.6.1.- | Aliivibrio_sp._A13_bc59__testmultiplegenomes.RAST.CDS.1797 | -
rxn00014_c0: Ferrocytochrome-c:hydrogen-peroxide oxidoreductase | 2 H2O + 2 Cytochrome c3+ => H2O2 + 2 H+ + 2 Cytochrome c2+ | cytosol_0 | 1.11.1.5 | Aliivibrio_sp._A13_bc59__testmultiplegenomes.RAST.CDS.3573 | -
rxn08295_c0: diacylglycerol kinase (n-C14:0) | ATP + 1,2-Diacyl-sn-glycerol ditetradecanoyl => ADP + 1,2-ditetradecanoyl-sn-glycerol 3-phosphate | cytosol_0 | 2.7.1.107 | Aliivibrio_sp._A13_bc59__testmultiplegenomes.RAST.CDS.1887 | -
rxn03194_c0: (S)-2-Aceto-2-hydroxybutanoate pyruvate-lyase (carboxylating) | 2-Oxobutyrate + 2-Hydroxyethyl-ThPP <=> TPP + 2-Aceto-2-hydroxybutanoate | cytosol_0 | 2.2.1.6 | (Aliivibrio_sp._A13_bc59__testmultiplegenomes.RAST.CDS.2002 or Aliivibrio_sp._A13_bc59__testmultiplegenomes.RAST.CDS.2303) and (Aliivibrio_sp._A13_bc59__testmultiplegenomes.RAST.CDS.2003 or Aliivibrio_sp._A13_bc59__testmultiplegenomes.RAST.CDS.2302) | -
rxn08129_c0: Amylomaltase (maltohexaose) | Maltose + Maltohexaose <=> D-Glucose + Maltoheptaose | cytosol_0 | 2.4.1.25 | Aliivibrio_sp._A13_bc59__testmultiplegenomes.RAST.CDS.2881 | -
rxn11663_c0: 4-(phosphonooxy)threonine:NAD oxidoreductase | NAD + 4-(Phosphonooxy)-threonine => NADH + CO2 + 3-Amino-2-oxopropyl phosphate | cytosol_0 | 1.1.1.262 | Aliivibrio_sp._A13_bc59__testmultiplegenomes.RAST.CDS.2593 | -
rxn08298_c0: diacylglycerol kinase (n-C16:1) | ATP + 1,2-Diacyl-sn-glycerol dihexadec-9-enoyl => ADP + 1,2-dihexadec-9-enoyl-sn-glycerol 3-phosphate | cytosol_0 | 2.7.1.107 | Aliivibrio_sp._A13_bc59__testmultiplegenomes.RAST.CDS.1887 | -
rxn08310_c0: CDP-diacylglycerol synthetase (n-C16:1) | CTP + 1,2-dihexadec-9-enoyl-sn-glycerol 3-phosphate => PPi + H+ + CDP-1,2-dihexadec-9-enoylglycerol | cytosol_0 | 2.7.7.41 | Aliivibrio_sp._A13_bc59__testmultiplegenomes.RAST.CDS.1710 | -
rxn42230_c0 | 2 ATP + Reduced-Flavoproteins + 2 Cbi(II) <=> 3 H+ + 2 Triphosphate + 2 Adenosyl cobinamide + Oxidized-Flavoproteins | cytosol_0 | 2.5.1.17 | Aliivibrio_sp._A13_bc59__testmultiplegenomes.RAST.CDS.3516 or (Aliivibrio_sp._A13_bc59__testmultiplegenomes.RAST.CDS.3371 or Aliivibrio_sp._A13_bc59__testmultiplegenomes.RAST.CDS.1486) | -
rxn00106_c0: Triphosphate phosphohydrolase | H2O + Triphosphate => Phosphate + PPi + 2 H+ | cytosol_0 | 3.6.1.1, 3.6.1.25 | Aliivibrio_sp._A13_bc59__testmultiplegenomes.RAST.CDS.1978 | -
rxn10052_c0: adenylate kinase (Inorganic triphosphate) | AMP + Triphosphate <=> ADP + PPi | cytosol_0 | - | Aliivibrio_sp._A13_bc59__testmultiplegenomes.RAST.CDS.365 | -
rxn23589_c0: RXN-13329 | NH3 + Glyoxalate => H2O + Iminoglycine | cytosol_0 | - | unknown gene | -
rxn08502_e0: enterobactin Fe(III) binding (spontaneous) | Enterobactin + fe3 => Fe-enterochlin | extracellular_0 | - | unknown gene | -
rxn06991_c0: (E)-4-hydroxy-3-methylbut-2-en-1-yl-diphosphate:protein-disulfide | 2-C-methyl-D-erythritol2-4-cyclodiphosphate + Protein dithiol => H2O + Protein disulfide + 1-Hydroxy-2-methyl-2-butenyl 4-diphosphate | cytosol_0 | 1.17.4.3 | unknown gene | -
rxn08708_c0: LPS heptose kinase I (LPS core synthesis) | ATP + heptosyl-heptosyl-kdo2-lipidA => phospho-heptosyl-heptosyl-kdo2-lipidA + ADP + 4 H+ | cytosol_0 | - | unknown gene | -
rxn08712_c0: heptosyltransferase III (LPS core synthesis) | ADP-L-glycero-D-manno-heptose + phospho-heptosyl-heptosyl-kdo2-lipidA => heptosyl-phospho-heptosyl-heptosyl-kdo2-lipidA + ADP | cytosol_0 | - | unknown gene | -
rxn08709_c0: LPS heptose kinase II (LPS core synthesis) | heptosyl-phospho-heptosyl-heptosyl-kdo2-lipidA + ATP => phospho-heptosyl-phospho-heptosyl-heptosyl-kdo2-lipidA + ADP + H+ | cytosol_0 | - | unknown gene | -
rxn08954_c0: 3-deoxy-D-manno-octulosonic acid transferase III (LPS core biosynthesis) | phospho-heptosyl-phospho-heptosyl-heptosyl-kdo2-lipidA + CMP-KDO => kdo-phospho-heptosyl-phospho-heptosyl-heptosyl-kdo2-lipidA + H+ + CMP | cytosol_0 | - | unknown gene | -
rxn09225_c0: rhamnosyltransferase I (LPS core biosynthesis) | 4 H+ + kdo-phospho-heptosyl-phospho-heptosyl-heptosyl-kdo2-lipidA + dTDP-rhamnose => dTDP + inner core oligosaccharide lipid A | cytosol_0 | - | unknown gene | -
rxn08618_c0: glucosyltransferase I (LPS core synthesis) | UDP-glucose + inner core oligosaccharide lipid A => 4 H+ + glucosyl-inner core oligosaccharide lipid A + UDP | cytosol_0 | - | unknown gene | -
rxn08583_c0: galactosyltransferase I (LPS core synthesis) | UDP-glucose + glucosyl-inner core oligosaccharide lipid A => UDP + galactosyl-glucosyl-inner core oligosaccharide lipid A | cytosol_0 | - | unknown gene | -
rxn08619_c0: glucosyltransferase II (LPS core synthesis) | UDP-glucose + galactosyl-glucosyl-inner core oligosaccharide lipid A => glucosyl-galactosyl-glucosyl-inner core oligosaccharide lipid A + UDP | cytosol_0 | - | unknown gene | -
rxn08620_c0: glucosyltransferase III (LPS core synthesis) | glucosyl-galactosyl-glucosyl-inner core oligosaccharide lipid A + UDP-glucose => glucosyl-glucosyl-galactosyl-glucosyl-inner core oligosaccharide lipid A + UDP | cytosol_0 | - | unknown gene | -
rxn08713_c0: heptosyltransferase IV (LPS core synthesis) | glucosyl-glucosyl-galactosyl-glucosyl-inner core oligosaccharide lipid A + ADP-L-glycero-D-manno-heptose => ADP + core oligosaccharide lipid A | cytosol_0 | - | unknown gene | -
rxn06672_c0: biotin-carboxyl-carrier-protein:carbon-dioxide ligase (ADP-forming) | ATP + H2CO3 + Holo-[carboxylase] => ADP + Phosphate + H+ + Carboxybiotin-carboxyl-carrier protein | cytosol_0 | 6.3.4.14 | Aliivibrio_sp._A13_bc59__testmultiplegenomes.RAST.CDS.2176 and Aliivibrio_sp._A13_bc59__testmultiplegenomes.RAST.CDS.2126 and Aliivibrio_sp._A13_bc59__testmultiplegenomes.RAST.CDS.2127 | -
rxn06673_c0: Acetyl-CoA:carbon-dioxide ligase (ADP-forming) | Acetyl-CoA + Carboxybiotin-carboxyl-carrier protein => Malonyl-CoA + Holo-[carboxylase] | cytosol_0 | 6.4.1.2 | Aliivibrio_sp._A13_bc59__testmultiplegenomes.RAST.CDS.1699 and Aliivibrio_sp._A13_bc59__testmultiplegenomes.RAST.CDS.1431 | -
rxn08521_c0: reduced riboflavin NAD plus oxidoreductase | NADH + 2 H+ + Riboflavin <=> NAD + Reduced riboflavin | cytosol_0 | 1.5.1.30, 1.5.1.41 | Aliivibrio_sp._A13_bc59__testmultiplegenomes.RAST.CDS.2380 | -
rxn03976_c0: reduced-riboflavin:NADP+ oxidoreductase | NADP + Reduced riboflavin <=> NADPH + 2 H+ + Riboflavin | cytosol_0 | 1.5.1.30, 1.5.1.41 | Aliivibrio_sp._A13_bc59__testmultiplegenomes.RAST.CDS.2380 | -